L-threonine degradation via oxydo-reductase pathway in Pseudoruegeria aquimaris

Class: Amino-acid degradation. Proteins placed by automatic annotation (unreviewed entries).

Sub-pathway: glycine from L-threonine
Step 2 of 2: glycine C-acetyltransferase (EC 2.3.1.29). Genes: kbl (PSA7680_01326, A0A1Y5S348)
  glycine + acetyl-CoA = (2S)-2-amino-3-oxobutanoate + CoA [RHEA:20736]
